Organism: Cucumis sativus
Source: MapMan bin assignment (MapMan store resource 536)

Subgroup 1 (5):
csav3_2g012740 csav3_3g022250 csav3_3g022240 csav3_3g022260 csav3_3g022280

Subgroup 2 (4):
csav3_3g019060, csav3_3g019070, csav3_7g024040, csav3_7g025820

MapMan bin: Protein homeostasis > protein storage > seed storage protein activities > 11S globulin family
Identifier: 19.5.1.3
Parent bin: Protein homeostasis > protein storage > seed storage protein activities
Child terms with annotated genes: Protein homeostasis > protein storage > seed storage protein activities > 11S globulin family > globulin seed storage protein (CR) (5); Protein homeostasis > protein storage > seed storage protein activities > 11S globulin family > globulin seed storage protein (4)
